One subsystem of AGORA2 Klebsiella michiganensis FDAARGOS 66, a genome-scale metabolic model of Klebsiella michiganensis FDAARGOS 66, version 2.01: 119 reactions and 20 genes (part 2 of 2).
Reactions are grouped by the subsystem they have in other AGORA2 strains.

53. 4-methyl-3-hydroxy-hexanoyl-ACP hydro-lyase, EC 4.2.1.59
   4-methyl-3-hydroxy-hexanoyl-ACP => 4-methyl-trans-hex-2-enoyl-ACP + Water  (cytoplasm)

54. 4-methyl-trans-hex-2-enoyl-ACPNAD+ oxidoreductase (A-specific), EC 1.3.1.9
   4-methyl-trans-hex-2-enoyl-ACP + proton + Nicotinamide adenine dinucleotide - reduced => 4-methyl-hexanoyl-ACP + Nicotinamide adenine dinucleotide  (cytoplasm)
   Genes: Klebsiella_michiganensis_FDAARGOS_66__.RAST.CDS.4486

55. 4-methyl-hexanoyl-ACPmalonyl-[acyl-carrier-protein] C-acyltransferase (decarboxylating), EC 2.3.1.41
   4-methyl-hexanoyl-ACP + proton + Malonyl-[acyl-carrier protein] => 6-methyl-3-oxo-octanoyl-ACP + acyl carrier protein + Carbon dioxide  (cytoplasm)
   Genes: (Klebsiella_michiganensis_FDAARGOS_66__.RAST.CDS.725 or Klebsiella_michiganensis_FDAARGOS_66__.RAST.CDS.4272) and Klebsiella_michiganensis_FDAARGOS_66__.RAST.CDS.4268

56. 6-methyl-3-oxo-octanoyl-ACPNADP+ oxidoreductase, EC 1.1.1.100
   6-methyl-3-oxo-octanoyl-ACP + proton + Nicotinamide adenine dinucleotide phosphate - reduced <=> 6-methyl-3-hydroxy-octanoyl-ACP + Nicotinamide adenine dinucleotide phosphate  (cytoplasm)
   Genes: Klebsiella_michiganensis_FDAARGOS_66__.RAST.CDS.961 or Klebsiella_michiganensis_FDAARGOS_66__.RAST.CDS.5353 or Klebsiella_michiganensis_FDAARGOS_66__.RAST.CDS.5246 or Klebsiella_michiganensis_FDAARGOS_66__.RAST.CDS.3549 or Klebsiella_michiganensis_FDAARGOS_66__.RAST.CDS.4270 or Klebsiella_michiganensis_FDAARGOS_66__.RAST.CDS.3804 or Klebsiella_michiganensis_FDAARGOS_66__.RAST.CDS.4698 or Klebsiella_michiganensis_FDAARGOS_66__.RAST.CDS.722 or Klebsiella_michiganensis_FDAARGOS_66__.RAST.CDS.5031 or Klebsiella_michiganensis_FDAARGOS_66__.RAST.CDS.4103 or Klebsiella_michiganensis_FDAARGOS_66__.RAST.CDS.3468

57. 6-methyl-3-hydroxy-octanoyl-ACP hydro-lyase, EC 4.2.1.59
   6-methyl-3-hydroxy-octanoyl-ACP => 6-methyl-trans-oct-2-enoyl-ACP + Water  (cytoplasm)

58. 6-methyl-trans-oct-2-enoyl-ACPNAD+ oxidoreductase (A-specific), EC 1.3.1.9
   6-methyl-trans-oct-2-enoyl-ACP + proton + Nicotinamide adenine dinucleotide - reduced => 6-methyl-octanoyl-ACP + Nicotinamide adenine dinucleotide  (cytoplasm)
   Genes: Klebsiella_michiganensis_FDAARGOS_66__.RAST.CDS.4486

59. 6-methyl-octanoyl-ACPmalonyl-[acyl-carrier-protein] C-acyltransferase (decarboxylating), EC 2.3.1.41
   6-methyl-octanoyl-ACP + proton + Malonyl-[acyl-carrier protein] => 8-methyl-3-oxo-decanoyl-ACP + acyl carrier protein + Carbon dioxide  (cytoplasm)
   Genes: (Klebsiella_michiganensis_FDAARGOS_66__.RAST.CDS.4272 or Klebsiella_michiganensis_FDAARGOS_66__.RAST.CDS.725) and Klebsiella_michiganensis_FDAARGOS_66__.RAST.CDS.4268

60. 8-methyl-3-oxo-decanoyl-ACPNADP+ oxidoreductase, EC 1.1.1.100
   8-methyl-3-oxo-decanoyl-ACP + proton + Nicotinamide adenine dinucleotide phosphate - reduced <=> 8-methyl-3-hydroxy-decanoyl-ACP + Nicotinamide adenine dinucleotide phosphate  (cytoplasm)
   Genes: Klebsiella_michiganensis_FDAARGOS_66__.RAST.CDS.961 or Klebsiella_michiganensis_FDAARGOS_66__.RAST.CDS.5353 or Klebsiella_michiganensis_FDAARGOS_66__.RAST.CDS.4698 or Klebsiella_michiganensis_FDAARGOS_66__.RAST.CDS.3804 or Klebsiella_michiganensis_FDAARGOS_66__.RAST.CDS.3549 or Klebsiella_michiganensis_FDAARGOS_66__.RAST.CDS.4270 or Klebsiella_michiganensis_FDAARGOS_66__.RAST.CDS.5246 or Klebsiella_michiganensis_FDAARGOS_66__.RAST.CDS.3468 or Klebsiella_michiganensis_FDAARGOS_66__.RAST.CDS.5031 or Klebsiella_michiganensis_FDAARGOS_66__.RAST.CDS.4103 or Klebsiella_michiganensis_FDAARGOS_66__.RAST.CDS.722

61. 8-methyl-3-hydroxy-decanoyl-ACP hydro-lyase, EC 4.2.1.59
   8-methyl-3-hydroxy-decanoyl-ACP => 8-methyl-trans-dec-2-enoyl-ACP + Water  (cytoplasm)

62. 8-methyl-trans-dec-2-enoyl-ACPNAD+ oxidoreductase (A-specific), EC 1.3.1.9
   8-methyl-trans-dec-2-enoyl-ACP + proton + Nicotinamide adenine dinucleotide - reduced => 8-methyl-decanoyl-ACP + Nicotinamide adenine dinucleotide  (cytoplasm)
   Genes: Klebsiella_michiganensis_FDAARGOS_66__.RAST.CDS.4486

63. 8-methyl-decanoyl-ACPmalonyl-[acyl-carrier-protein] C-acyltransferase (decarboxylating), EC 2.3.1.41
   8-methyl-decanoyl-ACP + proton + Malonyl-[acyl-carrier protein] => 10-methyl-3-oxo-dodecanoyl-ACP + acyl carrier protein + Carbon dioxide  (cytoplasm)
   Genes: Klebsiella_michiganensis_FDAARGOS_66__.RAST.CDS.4268 and (Klebsiella_michiganensis_FDAARGOS_66__.RAST.CDS.4272 or Klebsiella_michiganensis_FDAARGOS_66__.RAST.CDS.725)

64. 10-methyl-3-oxo-dodecanoyl-ACPNADP+ oxidoreductase, EC 1.1.1.100
   10-methyl-3-oxo-dodecanoyl-ACP + proton + Nicotinamide adenine dinucleotide phosphate - reduced <=> 10-methyl-3-hydroxy-dodecanoyl-ACP + Nicotinamide adenine dinucleotide phosphate  (cytoplasm)
   Genes: Klebsiella_michiganensis_FDAARGOS_66__.RAST.CDS.3804 or Klebsiella_michiganensis_FDAARGOS_66__.RAST.CDS.4698 or Klebsiella_michiganensis_FDAARGOS_66__.RAST.CDS.3549 or Klebsiella_michiganensis_FDAARGOS_66__.RAST.CDS.4270 or Klebsiella_michiganensis_FDAARGOS_66__.RAST.CDS.5246 or Klebsiella_michiganensis_FDAARGOS_66__.RAST.CDS.3468 or Klebsiella_michiganensis_FDAARGOS_66__.RAST.CDS.5031 or Klebsiella_michiganensis_FDAARGOS_66__.RAST.CDS.4103 or Klebsiella_michiganensis_FDAARGOS_66__.RAST.CDS.722 or Klebsiella_michiganensis_FDAARGOS_66__.RAST.CDS.961 or Klebsiella_michiganensis_FDAARGOS_66__.RAST.CDS.5353

65. 10-methyl-3-hydroxy-dodecanoyl-ACP hydro-lyase, EC 4.2.1.59
   10-methyl-3-hydroxy-dodecanoyl-ACP => 10-methyl-trans-dodec-2-enoyl-ACP + Water  (cytoplasm)

66. 10-methyl-trans-dodec-2-enoyl-ACPNAD+ oxidoreductase (A-specific), EC 1.3.1.9
   10-methyl-trans-dodec-2-enoyl-ACP + proton + Nicotinamide adenine dinucleotide - reduced => 10-methyl-dodecanoyl-ACP + Nicotinamide adenine dinucleotide  (cytoplasm)
   Genes: Klebsiella_michiganensis_FDAARGOS_66__.RAST.CDS.4486

67. 4-methyl-pentanoyl-ACPmalonyl-[acyl-carrier-protein] C-acyltransferase (decarboxylating), EC 2.3.1.41
   4-methyl-pentanoyl-ACP + proton + Malonyl-[acyl-carrier protein] => 6-methyl-3-oxo-heptanoyl-ACP + acyl carrier protein + Carbon dioxide  (cytoplasm)
   Genes: Klebsiella_michiganensis_FDAARGOS_66__.RAST.CDS.4268 and (Klebsiella_michiganensis_FDAARGOS_66__.RAST.CDS.725 or Klebsiella_michiganensis_FDAARGOS_66__.RAST.CDS.4272)

68. 6-methyl-3-oxo-heptanoyl-ACPNADP+ oxidoreductase, EC 1.1.1.100
   6-methyl-3-oxo-heptanoyl-ACP + proton + Nicotinamide adenine dinucleotide phosphate - reduced <=> 6-methyl-3-hydroxy-heptanoyl-ACP + Nicotinamide adenine dinucleotide phosphate  (cytoplasm)
   Genes: Klebsiella_michiganensis_FDAARGOS_66__.RAST.CDS.5031 or Klebsiella_michiganensis_FDAARGOS_66__.RAST.CDS.4103 or Klebsiella_michiganensis_FDAARGOS_66__.RAST.CDS.722 or Klebsiella_michiganensis_FDAARGOS_66__.RAST.CDS.3468 or Klebsiella_michiganensis_FDAARGOS_66__.RAST.CDS.4270 or Klebsiella_michiganensis_FDAARGOS_66__.RAST.CDS.3549 or Klebsiella_michiganensis_FDAARGOS_66__.RAST.CDS.5246 or Klebsiella_michiganensis_FDAARGOS_66__.RAST.CDS.3804 or Klebsiella_michiganensis_FDAARGOS_66__.RAST.CDS.4698 or Klebsiella_michiganensis_FDAARGOS_66__.RAST.CDS.5353 or Klebsiella_michiganensis_FDAARGOS_66__.RAST.CDS.961

69. 3-oxoacyl-[acyl-carrier-protein] synthase (n-C6:0), EC 2.3.1.41
   Butyryl-ACP (n-C4:0ACP) + proton + Malonyl-[acyl-carrier protein] => 3-Oxohexanoyl-[acyl-carrier protein] + acyl carrier protein + Carbon dioxide  (cytoplasm)
   Genes: ((Klebsiella_michiganensis_FDAARGOS_66__.RAST.CDS.4272 or Klebsiella_michiganensis_FDAARGOS_66__.RAST.CDS.725) and Klebsiella_michiganensis_FDAARGOS_66__.RAST.CDS.4268) or Klebsiella_michiganensis_FDAARGOS_66__.RAST.CDS.6178

70. 3-oxoacyl-[acyl-carrier-protein] reductase (n-C6:0), EC 1.1.1.100
   3-Oxohexanoyl-[acyl-carrier protein] + proton + Nicotinamide adenine dinucleotide phosphate - reduced <=> (R)-3-Hydroxyhexanoyl-[acyl-carrier protein] + Nicotinamide adenine dinucleotide phosphate  (cytoplasm)
   Genes: Klebsiella_michiganensis_FDAARGOS_66__.RAST.CDS.4270 or Klebsiella_michiganensis_FDAARGOS_66__.RAST.CDS.3549 or Klebsiella_michiganensis_FDAARGOS_66__.RAST.CDS.5246 or Klebsiella_michiganensis_FDAARGOS_66__.RAST.CDS.3804 or Klebsiella_michiganensis_FDAARGOS_66__.RAST.CDS.4698 or Klebsiella_michiganensis_FDAARGOS_66__.RAST.CDS.4103 or Klebsiella_michiganensis_FDAARGOS_66__.RAST.CDS.5031 or Klebsiella_michiganensis_FDAARGOS_66__.RAST.CDS.722 or Klebsiella_michiganensis_FDAARGOS_66__.RAST.CDS.3468 or Klebsiella_michiganensis_FDAARGOS_66__.RAST.CDS.961 or Klebsiella_michiganensis_FDAARGOS_66__.RAST.CDS.5353

71. 6-methyl-heptanoyl-ACPmalonyl-[acyl-carrier-protein] C-acyltransferase (decarboxylating), EC 2.3.1.41
   6-methyl-heptanoyl-ACP + proton + Malonyl-[acyl-carrier protein] => 8-methyl-3-oxo-nonanoyl-ACP + acyl carrier protein + Carbon dioxide  (cytoplasm)
   Genes: (Klebsiella_michiganensis_FDAARGOS_66__.RAST.CDS.4272 or Klebsiella_michiganensis_FDAARGOS_66__.RAST.CDS.725) and Klebsiella_michiganensis_FDAARGOS_66__.RAST.CDS.4268

72. 8-methyl-3-oxo-nonanoyl-ACPNADP+ oxidoreductase, EC 1.1.1.100
   8-methyl-3-oxo-nonanoyl-ACP + proton + Nicotinamide adenine dinucleotide phosphate - reduced <=> 8-methyl-3-hydroxy-nonanoyl-ACP + Nicotinamide adenine dinucleotide phosphate  (cytoplasm)
   Genes: Klebsiella_michiganensis_FDAARGOS_66__.RAST.CDS.3804 or Klebsiella_michiganensis_FDAARGOS_66__.RAST.CDS.4698 or Klebsiella_michiganensis_FDAARGOS_66__.RAST.CDS.4270 or Klebsiella_michiganensis_FDAARGOS_66__.RAST.CDS.3549 or Klebsiella_michiganensis_FDAARGOS_66__.RAST.CDS.5246 or Klebsiella_michiganensis_FDAARGOS_66__.RAST.CDS.3468 or Klebsiella_michiganensis_FDAARGOS_66__.RAST.CDS.4103 or Klebsiella_michiganensis_FDAARGOS_66__.RAST.CDS.5031 or Klebsiella_michiganensis_FDAARGOS_66__.RAST.CDS.722 or Klebsiella_michiganensis_FDAARGOS_66__.RAST.CDS.961 or Klebsiella_michiganensis_FDAARGOS_66__.RAST.CDS.5353

73. 3-oxoacyl-[acyl-carrier-protein] synthase (n-C8:0), EC 2.3.1.41
   proton + Hexanoyl-ACP (n-C6:0ACP) + Malonyl-[acyl-carrier protein] => 3-Oxooctanoyl-[acyl-carrier protein] + acyl carrier protein + Carbon dioxide  (cytoplasm)
   Genes: (Klebsiella_michiganensis_FDAARGOS_66__.RAST.CDS.4268 and (Klebsiella_michiganensis_FDAARGOS_66__.RAST.CDS.725 or Klebsiella_michiganensis_FDAARGOS_66__.RAST.CDS.4272)) or Klebsiella_michiganensis_FDAARGOS_66__.RAST.CDS.6178

74. 3-oxoacyl-[acyl-carrier-protein] reductase (n-C8:0), EC 1.1.1.100
   3-Oxooctanoyl-[acyl-carrier protein] + proton + Nicotinamide adenine dinucleotide phosphate - reduced <=> (R)-3-Hydroxyoctanoyl-[acyl-carrier protein] + Nicotinamide adenine dinucleotide phosphate  (cytoplasm)
   Genes: Klebsiella_michiganensis_FDAARGOS_66__.RAST.CDS.961 or Klebsiella_michiganensis_FDAARGOS_66__.RAST.CDS.5353 or Klebsiella_michiganensis_FDAARGOS_66__.RAST.CDS.5246 or Klebsiella_michiganensis_FDAARGOS_66__.RAST.CDS.4270 or Klebsiella_michiganensis_FDAARGOS_66__.RAST.CDS.3549 or Klebsiella_michiganensis_FDAARGOS_66__.RAST.CDS.3804 or Klebsiella_michiganensis_FDAARGOS_66__.RAST.CDS.4698 or Klebsiella_michiganensis_FDAARGOS_66__.RAST.CDS.722 or Klebsiella_michiganensis_FDAARGOS_66__.RAST.CDS.4103 or Klebsiella_michiganensis_FDAARGOS_66__.RAST.CDS.5031 or Klebsiella_michiganensis_FDAARGOS_66__.RAST.CDS.3468

75. 8-methyl-nonanoyl-ACPmalonyl-[acyl-carrier-protein] C-acyltransferase (decarboxylating), EC 2.3.1.41
   8-methyl-nonanoyl-ACP + proton + Malonyl-[acyl-carrier protein] => 10-methyl-3-oxo-undecanoyl-ACP + acyl carrier protein + Carbon dioxide  (cytoplasm)
   Genes: (Klebsiella_michiganensis_FDAARGOS_66__.RAST.CDS.725 or Klebsiella_michiganensis_FDAARGOS_66__.RAST.CDS.4272) and Klebsiella_michiganensis_FDAARGOS_66__.RAST.CDS.4268

76. 10-methyl-3-oxo-undecanoyl-ACPNADP+ oxidoreductase, EC 1.1.1.100
   10-methyl-3-oxo-undecanoyl-ACP + proton + Nicotinamide adenine dinucleotide phosphate - reduced <=> 10-methyl-3-hydroxy-undecanoyl-ACP + Nicotinamide adenine dinucleotide phosphate  (cytoplasm)
   Genes: Klebsiella_michiganensis_FDAARGOS_66__.RAST.CDS.3468 or Klebsiella_michiganensis_FDAARGOS_66__.RAST.CDS.722 or Klebsiella_michiganensis_FDAARGOS_66__.RAST.CDS.4103 or Klebsiella_michiganensis_FDAARGOS_66__.RAST.CDS.5031 or Klebsiella_michiganensis_FDAARGOS_66__.RAST.CDS.4698 or Klebsiella_michiganensis_FDAARGOS_66__.RAST.CDS.3804 or Klebsiella_michiganensis_FDAARGOS_66__.RAST.CDS.5246 or Klebsiella_michiganensis_FDAARGOS_66__.RAST.CDS.4270 or Klebsiella_michiganensis_FDAARGOS_66__.RAST.CDS.3549 or Klebsiella_michiganensis_FDAARGOS_66__.RAST.CDS.5353 or Klebsiella_michiganensis_FDAARGOS_66__.RAST.CDS.961

77. beta-ketoacyl-ACP synthase, EC 2.3.1.41
   Acetyl-ACP + proton + Malonyl-[acyl-carrier protein] => acyl carrier protein + Acetoacetyl-ACP + Carbon dioxide  (cytoplasm)
   Genes: ((Klebsiella_michiganensis_FDAARGOS_66__.RAST.CDS.4272 or Klebsiella_michiganensis_FDAARGOS_66__.RAST.CDS.725) and Klebsiella_michiganensis_FDAARGOS_66__.RAST.CDS.4268) or Klebsiella_michiganensis_FDAARGOS_66__.RAST.CDS.6178

78. 3-oxoacyl-[acyl-carrier-protein] reductase (n-C4:0), EC 1.1.1.100
   Acetoacetyl-ACP + proton + Nicotinamide adenine dinucleotide phosphate - reduced <=> (3R)-3-Hydroxyacyl-[acyl-carrier protein] + Nicotinamide adenine dinucleotide phosphate  (cytoplasm)
   Genes: Klebsiella_michiganensis_FDAARGOS_66__.RAST.CDS.5353 or Klebsiella_michiganensis_FDAARGOS_66__.RAST.CDS.961 or Klebsiella_michiganensis_FDAARGOS_66__.RAST.CDS.722 or Klebsiella_michiganensis_FDAARGOS_66__.RAST.CDS.4103 or Klebsiella_michiganensis_FDAARGOS_66__.RAST.CDS.5031 or Klebsiella_michiganensis_FDAARGOS_66__.RAST.CDS.3468 or Klebsiella_michiganensis_FDAARGOS_66__.RAST.CDS.5246 or Klebsiella_michiganensis_FDAARGOS_66__.RAST.CDS.4270 or Klebsiella_michiganensis_FDAARGOS_66__.RAST.CDS.3549 or Klebsiella_michiganensis_FDAARGOS_66__.RAST.CDS.4698 or Klebsiella_michiganensis_FDAARGOS_66__.RAST.CDS.3804

79. 10-methyl-trans-undec-2-enoyl-ACPNAD+ oxidoreductase (A-specific), EC 1.3.1.9
   10-methyl-trans-undec-2-enoyl-ACP + proton + Nicotinamide adenine dinucleotide - reduced => 10-methyl-undecanoyl-ACP + Nicotinamide adenine dinucleotide  (cytoplasm)
   Genes: Klebsiella_michiganensis_FDAARGOS_66__.RAST.CDS.4486

80. enoyl-[acyl-carrier-protein] reductase (NADH) (n-C12:0), EC 1.3.1.9
   proton + Nicotinamide adenine dinucleotide - reduced + trans-Dodec-2-enoyl-[acyl-carrier protein] => Dodecanoyl-ACP (n-C12:0ACP) + Nicotinamide adenine dinucleotide  (cytoplasm)
   Genes: Klebsiella_michiganensis_FDAARGOS_66__.RAST.CDS.4486

81. 12-methyl-trans-tridec-2-enoyl-ACPNAD+ oxidoreductase (A-specific), EC 1.3.1.9
   12-methyl-trans-tridec-2-enoyl-ACP + proton + Nicotinamide adenine dinucleotide - reduced => 12-methyl-tridecanoyl-ACP + Nicotinamide adenine dinucleotide  (cytoplasm)
   Genes: Klebsiella_michiganensis_FDAARGOS_66__.RAST.CDS.4486

82. enoyl-[acyl-carrier-protein] reductase (NADH) (n-C14:0), EC 1.3.1.9
   proton + Nicotinamide adenine dinucleotide - reduced + trans-Tetradec-2-enoyl-[acyl-carrier protein] => Myristoyl-ACP (n-C14:0ACP) + Nicotinamide adenine dinucleotide  (cytoplasm)
   Genes: Klebsiella_michiganensis_FDAARGOS_66__.RAST.CDS.4486

83. 14-methyl-trans-pentadec-2-enoyl-ACPNAD+ oxidoreductase (A-specific), EC 1.3.1.9
   14-methyl-trans-pentadec-2-enoyl-ACP + proton + Nicotinamide adenine dinucleotide - reduced => 14-methyl-pentadecanoyl-ACP + Nicotinamide adenine dinucleotide  (cytoplasm)
   Genes: Klebsiella_michiganensis_FDAARGOS_66__.RAST.CDS.4486

84. enoyl-[acyl-carrier-protein] reductase (NADH) (n-C16:0), EC 1.3.1.9
   proton + Nicotinamide adenine dinucleotide - reduced + trans-Hexadec-2-enoyl-[acyl-carrier protein] => Nicotinamide adenine dinucleotide + Palmitoyl-ACP (n-C16:0ACP)  (cytoplasm)
   Genes: Klebsiella_michiganensis_FDAARGOS_66__.RAST.CDS.4486

85. enoyl-[acyl-carrier-protein] reductase (NADH) (n-C18:0), EC 1.3.1.9
   proton + Nicotinamide adenine dinucleotide - reduced + trans-octadec-2-enoyl-[acyl-carrier protein] => Nicotinamide adenine dinucleotide + Octadecanoyl-ACP (n-C18:0ACP)  (cytoplasm)
   Genes: Klebsiella_michiganensis_FDAARGOS_66__.RAST.CDS.4486

86. enoyl-[acyl-carrier-protein] reductase (NADH) (n-C4:0), EC 1.3.1.9
   But-2-enoyl-[acyl-carrier protein] + proton + Nicotinamide adenine dinucleotide - reduced => Butyryl-ACP (n-C4:0ACP) + Nicotinamide adenine dinucleotide  (cytoplasm)
   Genes: Klebsiella_michiganensis_FDAARGOS_66__.RAST.CDS.4486

87. 4-methyl-trans-pent-2-enoyl-ACPNAD+ oxidoreductase (A-specific), EC 1.3.1.9
   4-methyl-trans-pent-2-enoyl-ACP + proton + Nicotinamide adenine dinucleotide - reduced => 4-methyl-pentanoyl-ACP + Nicotinamide adenine dinucleotide  (cytoplasm)
   Genes: Klebsiella_michiganensis_FDAARGOS_66__.RAST.CDS.4486

88. enoyl-[acyl-carrier-protein] reductase (NADH) (n-C6:0), EC 1.3.1.9
   proton + Nicotinamide adenine dinucleotide - reduced + trans-Hex-2-enoyl-[acyl-carrier protein] => Hexanoyl-ACP (n-C6:0ACP) + Nicotinamide adenine dinucleotide  (cytoplasm)
   Genes: Klebsiella_michiganensis_FDAARGOS_66__.RAST.CDS.4486

89. 6-methyl-trans-hept-2-enoyl-ACPNAD+ oxidoreductase (A-specific), EC 1.3.1.9
   6-methyl-trans-hept-2-enoyl-ACP + proton + Nicotinamide adenine dinucleotide - reduced => 6-methyl-heptanoyl-ACP + Nicotinamide adenine dinucleotide  (cytoplasm)
   Genes: Klebsiella_michiganensis_FDAARGOS_66__.RAST.CDS.4486

90. enoyl-[acyl-carrier-protein] reductase (NADH) (n-C8:0), EC 1.3.1.9
   proton + Nicotinamide adenine dinucleotide - reduced + trans-Oct-2-enoyl-[acyl-carrier protein] => Nicotinamide adenine dinucleotide + Octanoyl-ACP (n-C8:0ACP)  (cytoplasm)
   Genes: Klebsiella_michiganensis_FDAARGOS_66__.RAST.CDS.4486

91. 8-methyl-trans-non-2-enoyl-ACPNAD+ oxidoreductase (A-specific), EC 1.3.1.9
   8-methyl-trans-non-2-enoyl-ACP + proton + Nicotinamide adenine dinucleotide - reduced => 8-methyl-nonanoyl-ACP + Nicotinamide adenine dinucleotide  (cytoplasm)
   Genes: Klebsiella_michiganensis_FDAARGOS_66__.RAST.CDS.4486

92. 3-hydroxyacyl-CoA dehydratase (3-hydroxyisobutyryl-CoA), EC 4.2.1.17
   2-Methylprop-2-enoyl-CoA + Water => (S)-3-Hydroxyisobutyryl-CoA  (cytoplasm)
   Genes: Klebsiella_michiganensis_FDAARGOS_66__.RAST.CDS.6188 or Klebsiella_michiganensis_FDAARGOS_66__.RAST.CDS.2159

93. 2-Methylprop-2-enoyl-CoA (2-Methylbut-2-enoyl-CoA), EC 4.2.1.17
   2-methylcrotonoyl-CoA(4-) + Water <=> (2S,3S)-3-hydroxy-2-methylbutanoyl-CoA(4-)  (cytoplasm)
   Genes: Klebsiella_michiganensis_FDAARGOS_66__.RAST.CDS.2159 or Klebsiella_michiganensis_FDAARGOS_66__.RAST.CDS.6188

94. 3-hydroxyacyl-CoA dehydrogenase (2-Methylacetoacetyl-CoA), EC 1.1.1.35
   (2S,3S)-3-hydroxy-2-methylbutanoyl-CoA(4-) + Nicotinamide adenine dinucleotide <=> 2-methylacetoacetyl-CoA(4-) + proton + Nicotinamide adenine dinucleotide - reduced  (cytoplasm)
   Genes: unknown gene and (Klebsiella_michiganensis_FDAARGOS_66__.RAST.CDS.2159 or Klebsiella_michiganensis_FDAARGOS_66__.RAST.CDS.6188)

95. Fatty-Acid- Coenzyme A Ligase (Tetradecanoate), EC 6.2.1.3
   ATP + Coenzyme A + tetradecanoate (n-C14:0) => AMP + Diphosphate + Tetradecanoyl-CoA (n-C14:0CoA)  (cytoplasm)
   Genes: Klebsiella_michiganensis_FDAARGOS_66__.RAST.CDS.959 or Klebsiella_michiganensis_FDAARGOS_66__.RAST.CDS.5624

96. C160 Fatty Acid Activation, EC 6.2.1.3
   ATP + Coenzyme A + Hexadecanoate (n-C16:0) => AMP + Palmitoyl-CoA (n-C16:0CoA) + Diphosphate  (cytoplasm)
   Genes: Klebsiella_michiganensis_FDAARGOS_66__.RAST.CDS.5624 or Klebsiella_michiganensis_FDAARGOS_66__.RAST.CDS.959

97. Fatty-Acid- Coenzyme A Ligase (Hexadecenoate)
   ATP + Coenzyme A + Hexadecenoate (n-C16:1) <=> AMP + Hexadecenoyl-CoA (n-C16:1CoA) + Diphosphate  (cytoplasm)
   Genes: Klebsiella_michiganensis_FDAARGOS_66__.RAST.CDS.959 or Klebsiella_michiganensis_FDAARGOS_66__.RAST.CDS.5624

98. C180 Fatty Acid Activation, EC 6.2.1.3
   ATP + Coenzyme A + octadecanoate (n-C18:0) => AMP + Diphosphate + Stearoyl-CoA (n-C18:0CoA)  (cytoplasm)
   Genes: Klebsiella_michiganensis_FDAARGOS_66__.RAST.CDS.959 or Klebsiella_michiganensis_FDAARGOS_66__.RAST.CDS.5624

99. C181 Fatty Acid Activation, EC 6.2.1.3
   ATP + Coenzyme A + octadecenoate (n-C18:1) => AMP + Octadecenoyl-CoA (n-C18:1CoA) + Diphosphate  (cytoplasm)
   Genes: Klebsiella_michiganensis_FDAARGOS_66__.RAST.CDS.5624 or Klebsiella_michiganensis_FDAARGOS_66__.RAST.CDS.959

100. fatty-acid--CoA ligase (ANTEISO15), EC 6.2.1.3
   ATP + Coenzyme A + Fatty acid (Anteiso-C15:0) <=> fa4coa,Anteiso-C15:0 CoA Anteisopentadecanoyl-CoA + AMP + Diphosphate  (cytoplasm)
   Genes: Klebsiella_michiganensis_FDAARGOS_66__.RAST.CDS.959 or Klebsiella_michiganensis_FDAARGOS_66__.RAST.CDS.5624

101. fatty-acid--CoA ligase (ANTEISO17), EC 6.2.1.3
   ATP + Coenzyme A + Fatty acid (Anteiso-C17:0) <=> fa12coa,Anteiso-C17:0 CoA Anteisoheptadecanoyl-CoA + AMP + Diphosphate  (cytoplasm)
   Genes: Klebsiella_michiganensis_FDAARGOS_66__.RAST.CDS.5624 or Klebsiella_michiganensis_FDAARGOS_66__.RAST.CDS.959

102. fatty-acid--CoA ligase (ISO14), EC 6.2.1.3
   ATP + Coenzyme A + Fatty acid (Iso-C14:0) <=> AMP + fa1coa,Iso-C14:0 CoA Isotetradecanoyl-CoA + Diphosphate  (cytoplasm)
   Genes: Klebsiella_michiganensis_FDAARGOS_66__.RAST.CDS.959 or Klebsiella_michiganensis_FDAARGOS_66__.RAST.CDS.5624

103. fatty-acid--CoA ligase (ISO15), EC 6.2.1.3
   ATP + Coenzyme A + Fatty acid (Iso-C15:0) <=> AMP + fa3coa,Iso-C15:0 CoA Isopentadecanoyl-CoA + Diphosphate  (cytoplasm)
   Genes: Klebsiella_michiganensis_FDAARGOS_66__.RAST.CDS.959 or Klebsiella_michiganensis_FDAARGOS_66__.RAST.CDS.5624

104. fatty-acid--CoA ligase (ISO16), EC 6.2.1.3
   ATP + Coenzyme A + Fatty acid (iso-C16:0) <=> AMP + fa6coa,Iso-C16:0 CoA Isohexadecanoyl-CoA + Diphosphate  (cytoplasm)
   Genes: Klebsiella_michiganensis_FDAARGOS_66__.RAST.CDS.5624 or Klebsiella_michiganensis_FDAARGOS_66__.RAST.CDS.959

105. fatty-acid--CoA ligase (ISO17), EC 6.2.1.3
   ATP + Coenzyme A + Fatty acid (Iso-C17:0) <=> AMP + fa11coa, Iso-C17:0 CoA Isoheptadecanoyl-CoA + Diphosphate  (cytoplasm)
   Genes: Klebsiella_michiganensis_FDAARGOS_66__.RAST.CDS.5624 or Klebsiella_michiganensis_FDAARGOS_66__.RAST.CDS.959

106. 3-hydroxyacyl-CoA dehydrogenase (acetoacetyl-CoA), EC 1.1.1.35
   Acetoacetyl-CoA + proton + Nicotinamide adenine dinucleotide - reduced <=> (S)-3-hydroxybutanoyl-CoA(4-) + Nicotinamide adenine dinucleotide  (cytoplasm)
   Genes: (Klebsiella_michiganensis_FDAARGOS_66__.RAST.CDS.6188 or Klebsiella_michiganensis_FDAARGOS_66__.RAST.CDS.2159) and unknown gene

107. 3-hydroxyacyl-CoA dehydratase (3-hydroxybutanoyl-CoA), EC 4.2.1.17
   (S)-3-hydroxybutanoyl-CoA(4-) <=> crotonoyl-CoA(4-) + Water  (cytoplasm)
   Genes: Klebsiella_michiganensis_FDAARGOS_66__.RAST.CDS.2159 or Klebsiella_michiganensis_FDAARGOS_66__.RAST.CDS.6188

108. 3-hydroxyacyl-CoA dehydrogenase (3-oxohexanoyl-CoA), EC 1.1.1.35
   3-Oxohexanoyl-CoA + proton + Nicotinamide adenine dinucleotide - reduced <=> (S)-3-Hydroxyhexanoyl-CoA + Nicotinamide adenine dinucleotide  (cytoplasm)
   Genes: (Klebsiella_michiganensis_FDAARGOS_66__.RAST.CDS.6188 or Klebsiella_michiganensis_FDAARGOS_66__.RAST.CDS.2159) and unknown gene

109. 3-hydroxyacyl-CoA dehydrogenase (3-oxooctanoyl-CoA), EC 1.1.1.35
   3-Oxooctanoyl-CoA + proton + Nicotinamide adenine dinucleotide - reduced <=> (S)-3-Hydroxyoctanoyl-CoA + Nicotinamide adenine dinucleotide  (cytoplasm)
   Genes: (Klebsiella_michiganensis_FDAARGOS_66__.RAST.CDS.6188 or Klebsiella_michiganensis_FDAARGOS_66__.RAST.CDS.2159) and unknown gene

110. 3-hydroxyacyl-CoA dehydratase (3-hydroxyoctanoyl-CoA), EC 4.2.1.17
   (S)-3-Hydroxyoctanoyl-CoA <=> Water + trans-Oct-2-enoyl-CoA  (cytoplasm)
   Genes: Klebsiella_michiganensis_FDAARGOS_66__.RAST.CDS.6188 or Klebsiella_michiganensis_FDAARGOS_66__.RAST.CDS.2159

111. 3-hydroxyacyl-CoA dehydrogenase (3-oxodecanoyl-CoA), EC 1.1.1.35
   3-Oxodecanoyl-CoA + proton + Nicotinamide adenine dinucleotide - reduced <=> (S)-3-Hydroxydecanoyl-CoA + Nicotinamide adenine dinucleotide  (cytoplasm)
   Genes: (Klebsiella_michiganensis_FDAARGOS_66__.RAST.CDS.2159 or Klebsiella_michiganensis_FDAARGOS_66__.RAST.CDS.6188) and unknown gene

112. 3-hydroxyacyl-CoA dehydratase (3-hydroxydecanoyl-CoA), EC 4.2.1.17
   (S)-3-Hydroxydecanoyl-CoA <=> trans-Dec-2-enoyl-CoA + Water  (cytoplasm)
   Genes: Klebsiella_michiganensis_FDAARGOS_66__.RAST.CDS.6188 or Klebsiella_michiganensis_FDAARGOS_66__.RAST.CDS.2159

113. 3-hydroxyacyl-CoA dehydrogenase (3-oxododecanoyl-CoA), EC 1.1.1.35
   3-Oxododecanoyl-CoA + proton + Nicotinamide adenine dinucleotide - reduced <=> (S)-3-Hydroxydodecanoyl-CoA + Nicotinamide adenine dinucleotide  (cytoplasm)
   Genes: (Klebsiella_michiganensis_FDAARGOS_66__.RAST.CDS.6188 or Klebsiella_michiganensis_FDAARGOS_66__.RAST.CDS.2159) and unknown gene

114. 3-hydroxyacyl-CoA dehydratase (3-hydroxydodecanoyl-CoA), EC 4.2.1.17
   (S)-3-Hydroxydodecanoyl-CoA <=> trans-Dodec-2-enoyl-CoA + Water  (cytoplasm)
   Genes: Klebsiella_michiganensis_FDAARGOS_66__.RAST.CDS.6188 or Klebsiella_michiganensis_FDAARGOS_66__.RAST.CDS.2159

115. 3-hydroxyacyl-CoA dehydrogenase (3-oxotetradecanoyl-CoA), EC 1.1.1.35
   3-Oxotetradecanoyl-CoA + proton + Nicotinamide adenine dinucleotide - reduced <=> (S)-3-Hydroxytetradecanoyl-CoA + Nicotinamide adenine dinucleotide  (cytoplasm)
   Genes: unknown gene and (Klebsiella_michiganensis_FDAARGOS_66__.RAST.CDS.6188 or Klebsiella_michiganensis_FDAARGOS_66__.RAST.CDS.2159)

116. 3-hydroxyacyl-CoA dehydratase (3-hydroxytetradecanoyl-CoA), EC 4.2.1.17
   (S)-3-Hydroxytetradecanoyl-CoA <=> Water + trans-Tetradec-2-enoyl-CoA  (cytoplasm)
   Genes: Klebsiella_michiganensis_FDAARGOS_66__.RAST.CDS.2159 or Klebsiella_michiganensis_FDAARGOS_66__.RAST.CDS.6188

117. 3-hydroxyacyl-CoA dehydrogenase (3-oxohexadecanoyl-CoA), EC 1.1.1.35
   3-oxopalmitoyl-CoA(4-) + proton + Nicotinamide adenine dinucleotide - reduced <=> (S)-3-Hydroxyhexadecanoyl-CoA + Nicotinamide adenine dinucleotide  (cytoplasm)
   Genes: unknown gene and (Klebsiella_michiganensis_FDAARGOS_66__.RAST.CDS.6188 or Klebsiella_michiganensis_FDAARGOS_66__.RAST.CDS.2159)

118. 3-hydroxyacyl-CoA dehydratase (3-hydroxyhexadecanoyl-CoA), EC 4.2.1.17
   (S)-3-Hydroxyhexadecanoyl-CoA <=> Water + trans-Hexadec-2-enoyl-CoA  (cytoplasm)
   Genes: Klebsiella_michiganensis_FDAARGOS_66__.RAST.CDS.2159 or Klebsiella_michiganensis_FDAARGOS_66__.RAST.CDS.6188

119. 3-hydroxyadipyl-CoA dehydrogenase (NADH), EC 1.1.1.35
   (3S)-3-Hydroxyadipyl-CoA + Nicotinamide adenine dinucleotide => proton + Nicotinamide adenine dinucleotide - reduced + 3-Oxoadipyl-CoA  (cytoplasm)
   Genes: (Klebsiella_michiganensis_FDAARGOS_66__.RAST.CDS.2159 or Klebsiella_michiganensis_FDAARGOS_66__.RAST.CDS.6188) and unknown gene

Subsystem: Fatty acid synthesis